Non-phosphorylated Entner-Doudoroff pathway in Trichormus variabilis ATCC 29413

Genome GCF_000204075.1 (Cyanobacteriota); 9 of 11 orthologous groups present.

- Gdh, Glucose 1-dehydrogenase (COG1063; EC 1.1.1.47): AVA_RS00775 (WP_041455898.1, 352 aa), AVA_RS08185 (WP_011318428.1, 368 aa), AVA_RS11870 (WP_011319131.1, 341 aa), AVA_RS16885 (WP_011320060.1, 318 aa), AVA_RS22845 (WP_011321167.1, 389 aa), AVA_RS22855 (WP_011321169.1, 392 aa), AVA_RS28750 (WP_011316739.1, 389 aa)
- Gld, Glucose 1-dehydrogenase (COG2303; EC 1.1.5.9): AVA_RS21215 (WP_011320867.1, 614 aa), AVA_RS26885 (WP_011316471.1, 516 aa), AVA_RS28440 (WP_011316799.1, 518 aa)
- Gnl, Gluconolactonase (COG3386; EC 3.1.1.17): AVA_RS14165 (WP_011319553.1, 305 aa), AVA_RS21270 (WP_011320878.1, 342 aa)
- GntK, Gluconate kinase (COG3265; EC 2.7.1.12): AVA_RS24650 (WP_041456504.1, 160 aa)
- GntF, Gluconate kinase (COG1070; EC 2.7.1.12): AVA_RS10130 (WP_011318800.1, 413 aa)
- Gad, Gluconate dehydratase (COG4948; EC 4.2.1.39): AVA_RS13340 (WP_011319396.1, 320 aa), AVA_RS17785 (WP_011320229.1, 350 aa)
- CutA, Glyceraldehyde dehydrogenase large chain (COG1529; EC 1.2.99.8): AVA_RS28565 (WP_011316776.1, 763 aa)
- CutB, Glyceraldehyde dehydrogenase medium chain (COG1319; EC 1.2.99.8): AVA_RS28570 (WP_011316775.1, 330 aa)
- CutC, Glyceraldehyde dehydrogenase small chain (COG2080; EC 1.2.99.8): AVA_RS28575 (WP_011316774.1, 280 aa)
Not found in this genome: GckA (COG2379), GarK (COG1929)
